beta-Alanine metabolism - Capnocytophaga endodontalis
KEGG pathway capn00410
Organism: Capnocytophaga endodontalis (Prokaryotes > Bacteria > Bacteroidota > Capnocytophaga)
Derived from the reference map by orthology, which does not show that the pathway is active here.
Only part of this genome's gene assignments is listed here.
Class: Metabolism > Metabolism of other amino acids

Reactions:
beta-Alanine => Pantothenate. ATP + (R)-Pantoate + beta-Alanine <=> AMP + Diphosphate + Pantothenate (R02473, EC 6.3.2.1). Catalysed by pantoate--beta-alanine ligase: CBG49_12525.
L-Aspartate => beta-Alanine. L-Aspartate <=> beta-Alanine + CO2 (R00489, EC 4.1.1.11). Catalysed by aspartate 1-decarboxylase: CBG49_09530.
